Protein translocation > nucleus > nucleocytoplasmic transport > nuclear pore complex (NPC) > outer ring > scaffold nucleoporin (RAE1)
Oryza sativa ssp. japonica, MapMan bin assignment (PLAZA 5.0)

Identifier: 23.5.1.1.1.9
Parent bin: Protein translocation > nucleus > nucleocytoplasmic transport > nuclear pore complex (NPC) > outer ring

Genes assigned to this bin (2):
- LOC4326570 (protein RAE1)
- LOC4344798 (protein RAE1)
